Pathway: Caffeine metabolism - Bradysia coprophila
KEGG pathway bcoo00232
Organism: Bradysia coprophila (Eukaryotes > Animals > Insects > Diptera)
Derived from the reference map by orthology, which does not show that the pathway is active here.
Class: Metabolism > Biosynthesis of other secondary metabolites

Reactions:
1-Methylxanthine => 1-Methyluric acid. 1-Methylxanthine + H2O + Oxygen <=> 1-Methyluric acid + Hydrogen peroxide (R07942, EC 1.17.3.2). Catalysed by xanthine dehydrogenase/oxidase: 119066738, 119070653, 119073438, 119073440, 119073442, 119074993, 119078880, 119079462, 119081720, ry (119082763), 119083861.
1,3,7-Trimethyluric acid => 3,6,8-Trimethylallantoin. 1,3,7-Trimethyluric acid + Oxygen + 2 H2O <=> 3,6,8-Trimethylallantoin + CO2 + Hydrogen peroxide (R07981, EC 1.7.3.3). Catalysed by urate oxidase: Uro (119077146).
1,7-Dimethylxanthine => 1,7-Dimethyluric acid. 1,7-Dimethylxanthine + Oxygen + H2O <=> 1,7-Dimethyluric acid + Hydrogen peroxide (R07977, EC 1.17.3.2). Catalysed by xanthine dehydrogenase/oxidase: 119066738, 119070653, 119073438, 119073440, 119073442, 119074993, 119078880, 119079462, 119081720, ry, 119083861.
Theobromine => 3,7-Dimethyluric acid. Theobromine + H2O + Oxygen <=> 3,7-Dimethyluric acid + Hydrogen peroxide (R07978, EC 1.17.3.2). Catalysed by xanthine dehydrogenase/oxidase: 119066738, 119070653, 119073438, 119073440, 119073442, 119074993, 119078880, 119079462, 119081720, ry, 119083861.
7-Methylxanthine => 7-Methyluric acid. 7-Methylxanthine + Oxygen + H2O <=> 7-Methyluric acid + Hydrogen peroxide (R07979, EC 1.17.3.2). Catalysed by xanthine dehydrogenase/oxidase: 119066738, 119070653, 119073438, 119073440, 119073442, 119074993, 119078880, 119079462, 119081720, ry, 119083861.
